Pathway: Histidine metabolism - Croceicoccus naphthovorans
KEGG pathway cna00340
Organism: Croceicoccus naphthovorans (Prokaryotes > Bacteria > Alphaproteobacteria > Croceicoccus)
Projected from a reference pathway through KEGG orthologs, so not all of it need apply to this organism.
Only part of this genome's gene assignments is listed here.
Class: Metabolism > Amino acid metabolism

Histidine biosynthesis, PRPP => histidine (module M00026, complete in this genome)
1. 5-Phospho-alpha-D-ribose 1-diphosphate <=> 1-(5-Phospho-D-ribosyl)-ATP. 1-(5-Phospho-D-ribosyl)-ATP + Diphosphate <=> ATP + 5-Phospho-alpha-D-ribose 1-diphosphate (R01071, EC 2.4.2.17). Catalysed by ATP phosphoribosyltransferase: hisG (AB433_03325).
2. 1-(5-Phospho-D-ribosyl)-ATP => Phosphoribosyl-AMP. 1-(5-Phospho-D-ribosyl)-ATP + H2O <=> Phosphoribosyl-AMP + Diphosphate (R04035, EC 3.6.1.31). Catalysed by phosphoribosyl-ATP pyrophosphohydrolase: AB433_07315.
3. Phosphoribosyl-AMP => 5-(5-Phospho-D-ribosylaminoformimino)-1-(5-phosphoribosyl)-imidazole-4-carboxamide. Phosphoribosyl-AMP + H2O <=> 5-(5-Phospho-D-ribosylaminoformimino)-1-(5-phosphoribosyl)-imidazole-4-carboxamide (R04037, EC 3.5.4.19). Catalysed by phosphoribosyl-AMP cyclohydrolase: AB433_02530, AB433_08890.
4. 5-(5-Phospho-D-ribosylaminoformimino)-1-(5-phosphoribosyl)-imidazole-4-carboxamide <=> N-(5'-Phospho-D-1'-ribulosylformimino)-5-amino-1-(5''-phospho-D-ribosyl)-4-imidazolecarboxamide (R04640, EC 5.3.1.16). Catalysed by phosphoribosylformimino-5-aminoimidazole carboxamide ribotide isomerase: AB433_07295.
5. N-(5'-Phospho-D-1'-ribulosylformimino)-5-amino-1-(5''-phospho-D-ribosyl)-4-imidazolecarboxamide => D-erythro-1-(Imidazol-4-yl)glycerol 3-phosphate. N-(5'-Phospho-D-1'-ribulosylformimino)-5-amino-1-(5''-phospho-D-ribosyl)-4-imidazolecarboxamide + L-Glutamine <=> D-erythro-1-(Imidazol-4-yl)glycerol 3-phosphate + 1-(5'-Phosphoribosyl)-5-amino-4-imidazolecarboxamide + L-Glutamate (R04558, EC 4.3.2.10). Catalysed by imidazole glycerol-phosphate synthase subunit HisF: AB433_07300; imidazole glycerol-phosphate synthase subunit HisH: AB433_07290.
6. D-erythro-1-(Imidazol-4-yl)glycerol 3-phosphate => 3-(Imidazol-4-yl)-2-oxopropyl phosphate. D-erythro-1-(Imidazol-4-yl)glycerol 3-phosphate <=> 3-(Imidazol-4-yl)-2-oxopropyl phosphate + H2O (R03457, EC 4.2.1.19). Catalysed by imidazoleglycerol-phosphate dehydratase: AB433_07285.
7. 3-(Imidazol-4-yl)-2-oxopropyl phosphate <=> L-Histidinol phosphate. L-Histidinol phosphate + 2-Oxoglutarate <=> 3-(Imidazol-4-yl)-2-oxopropyl phosphate + L-Glutamate (R03243, EC 2.6.1.9). Catalysed by histidinol-phosphate aminotransferase: AB433_14505.
8. L-Histidinol phosphate => L-Histidinol. L-Histidinol phosphate + H2O <=> L-Histidinol + Orthophosphate (R03013, EC 3.1.3.15). Catalysed by histidinol-phosphatase: AB433_14170.
9. L-Histidinol => L-Histidinal. L-Histidinol + NAD+ <=> L-Histidinal + NADH + H+ (R03012, EC 1.1.1.23). Catalysed by histidinol dehydrogenase: AB433_03320.
10. L-Histidinal => L-Histidine. L-Histidinal + H2O + NAD+ <=> L-Histidine + NADH + H+ (R01163, EC 1.1.1.23). Catalysed by histidinol dehydrogenase: AB433_03320.

Further reactions
- L-Glutamate + L-Cysteine => gamma-L-Glutamyl-L-cysteine. ATP + L-Glutamate + L-Cysteine <=> ADP + Orthophosphate + gamma-L-Glutamyl-L-cysteine (R00894, EC 6.3.2.2). Catalysed by glutamate---cysteine ligase: AB433_12075.
- L-Histidine => Hercynine. L-Histidine + 3 S-Adenosyl-L-methionine + H+ <=> Hercynine + 3 S-Adenosyl-L-homocysteine (R01169, EC 2.1.1.44). Catalysed by L-histidine Nalpha-methyltransferase: AB433_11925.

Modules complete in this genome
- Histidine biosynthesis, PRPP => histidine (M00026)
